poly-hydroxy fatty acids biosynthesis

Organism: Camellia sinensis
Source: TeaCyc enzyme list, placed on PMN pathways by enzyme name (computationally predicted pathway/genome database)

Steps:
1. α-linolenate + NADPH + dioxygen + H+ => (9Z,12Z)-15,16-epoxyoctadeca-9,12-dienoate + NADP+ + H2O (EC 1.14.13; RXN-12139)
   enzyme: linolenate epoxidase, encoded by CSS0002756, CSS0027183, CSS0028162, CSS0030825, CSS0031915, CSS0036529, CSS0018227
2. (9Z,12Z)-15,16-epoxyoctadeca-9,12-dienoate + H2O => (9Z,12Z)-15,16-dihydroxyoctadeca-9,12-dienoate (EC 3.3.2.10; RXN-12140)
   no enzyme is linked to this step in the database
3. α-linolenate + dioxygen + NADPH + H+ => (12Z,15Z)-9,10-epoxyoctadeca-12,15-dienoate + NADP+ + H2O (EC 1.14.13; RXN-12137)
   enzyme: linolenate epoxidase, encoded by CSS0002756, CSS0027183, CSS0028162, CSS0030825, CSS0031915, CSS0036529, CSS0018227
4. (12Z,15Z)-9,10-epoxyoctadeca-12,15-dienoate + H2O => (12Z,15Z)-9,10-dihydroxyoctadeca-12,15-dienoate (EC 3.3.2.10; RXN-12141)
   no enzyme is linked to this step in the database
5. α-linolenate + dioxygen + NADPH + H+ => (9Z,15Z)-12,13-epoxy-octadeca-9,15-dienoate + NADP+ + H2O (EC 1.14.13; RXN-12138)
   enzyme: linolenate epoxidase, encoded by CSS0002756, CSS0027183, CSS0028162, CSS0030825, CSS0031915, CSS0036529, CSS0018227
6. (9Z,15Z)-12,13-epoxy-octadeca-9,15-dienoate + H2O => (9Z,15Z)-12,13-dihydroxyoctadeca-9,15-dienoate (EC 3.3.2.10; RXN-12142)
   no enzyme is linked to this step in the database
7. a [glycerolipid]-linoleate + 2 ferrocytochrome b5 + dioxygen + 2 H+ => a [glycerolipid]-vernolate + 2 ferricytochrome b5 + H2O (EC 1.14.18; RXN-9703)
   enzyme: linoleate 12-epoxygenase, encoded by CSS0002756, CSS0027183, CSS0028162, CSS0030825, CSS0031915, CSS0036529, CSS0018227
8. vernolate + NADPH + dioxygen + H+ => 9,10-12,13-diepoxyoctadecanoate + NADP+ + H2O (EC 1.14.13; RXN-12136)
   enzyme: vernolate expoxidase, encoded by CSS0002756, CSS0027183, CSS0028162, CSS0030825, CSS0031915, CSS0036529, CSS0018227
9. vernolate + H2O => (9Z)-12,13-dihydroxyoctadeca-9-enoate (EC 3.3.2.10; RXN-12134)
   no enzyme is linked to this step in the database
10. (9Z)-12,13-dihydroxyoctadeca-9-enoate + dioxygen + NADPH + H+ => (9Z)-12,13,17-trihydroxyoctadeca-9-enoate + NADP+ + H2O (EC 1.14.13; RXN-12135)
   no enzyme is linked to this step in the database
11. oleate + NADPH + dioxygen + H+ => 9,10-epoxystearate + NADP+ + H2O (EC 1.14.13; RXN-12143)
   enzyme: oleate epoxidase, encoded by CSS0002756, CSS0027183, CSS0028162, CSS0030825, CSS0031915, CSS0036529, CSS0018227

Genes (7): CSS0002756, CSS0027183, CSS0028162, CSS0030825, CSS0031915, CSS0036529, CSS0018227

Identifier: PWY-6710
Synonyms: free fatty acid epoxidation via a P450
Pathway class: Hydroxylated Fatty Acid Biosynthesis
Linked pathways: 9,10-epoxystearate -> cutin biosynthesis
Evidence in the reference record: experimental
References: PMID 19120447

Summary (from the reference record of this pathway):
An Arabidopsis cytochrome P450, CYP77A4, was shown to catalyze expoxidation of free fatty acids, the first one of its kind characterized in plants [PMID 19120447]. The epoxides can be further metabolized by epoxide hydrolases and fatty acid hydroxylases to diols and poly-hydroxy fatty acids. Some of the derived metabolites are cutin monomers, i.e. 18-hydroxy-9,10-epoxystearate (see cutin biosynthesis), some others have antifungal properties possibly involved in plant defense, i.e. 12,13,17-trihydroxyoctadeca-9-enoate.
